2292441.3 (emmamglass/ProbioticsAndWomensHealth): One carbon pool by folate
Organism: Paratractidigestivibacter faecalis
17 reactions and 13 genes.
The model file names no subsystems; reactions are grouped by the subsystem or pathway that their identifiers have in BiGG, VMH, KEGG or MetaCyc, so a group may be only a fragment of its pathway.
The model names genes by KEGG entries, such as ols:Olsu_0937. These are probably homologs, not this organism's own genes.

- 5-Formyltetrahydrofolate + H+ -> 5-10-Methenyltetrahydrofolate + H2O in the cytosol. RXN-6321 (EC 2.1.2.10), encoded by ols:Olsu_0937.
- 2 H+ + Tetrahydrofolate + N-Formyl-GAR <-> GAR + H2O + 5-10-Methenyltetrahydrofolate in the cytosol. N2-Formyl-N1-(5-phospho-D-ribosyl)glycinamide formyltransferase (EC 2.1.2.2), encoded by pcat:Pcatena_00290.
- 5-Formiminotetrahydrofolate + 2 H+ <-> NH3 + 5-10-Methenyltetrahydrofolate in the cytosol. 5-Formiminotetrahydrofolate ammonia-lyase (cyclizing) (EC 4.3.1.4), encoded by gau:GAU_0899.
- H+ + 10-Formyltetrahydrofolate <-> H2O + 5-10-Methenyltetrahydrofolate in the cytosol. Methenyltetrahydrofolate Cyclohydrolase (EC 3.5.4.9), encoded by caer:CSV91_04345.
- NADPH + 5-10-Methenyltetrahydrofolate <-> NADP + 5-10-Methylenetetrahydrofolate in the cytosol. Methylenetetrahydrofolate Dehydrogenase (Nadp+) (EC 1.5.1.5), encoded by caer:CSV91_04345.
- 5-10-Methylenetetrahydrofolate + NADH + H+ <-> 5-Methyltetrahydrofolate + NAD in the cytosol. 5-Methyltetrahydrofolate:Nad+ Oxidoreductase (EC 1.5.1.20), encoded by bbar:RHAL1_02630 or gpa:GPA_07170.
- NADPH + H+ + 5-10-Methylenetetrahydrofolate <-> NADP + 5-Methyltetrahydrofolate in the cytosol. 5,10-methylenetetrahydrofolate reductase (FADH)-(NADP) (EC 1.5.1.20), encoded by bbar:RHAL1_02630 or gpa:GPA_07170.
- L-Glutamate + 5-Formyltetrahydrofolate -> N-Formyl-L-glutamate + H+ + Tetrahydrofolate in the cytosol. 5-Formyltetrahydrofolate:L-glutamate N-formiminotransferase (EC 2.1.2.5), encoded by gau:GAU_0899.
- Folate + 2 NADPH + 2 H+ <-> Tetrahydrofolate + 2 NADP in the cytosol. 5,6,7,8-Tetrahydrofolate:Nadp+ Oxidoreductase (EC 1.5.1.3), encoded by apv:Apar_0631.
- NADP + Tetrahydrofolate <-> NADPH + H+ + Dihydrofolate in the cytosol. 5,6,7,8-tetrahydrofolate:NADP+ oxidoreductase (EC 1.5.1.3), encoded by apv:Apar_0631.
- Dihydrofolate + NAD <-> NADH + H+ + Folate in the cytosol. Dihydrofolate:NAD+ oxidoreductase (EC 1.5.1.3), encoded by apv:Apar_0631.
- 2 NAD + Tetrahydrofolate <-> 2 NADH + 2 H+ + Folate in the cytosol. 5,6,7,8-Tetrahydrofolate:NAD+ oxidoreductase (EC 1.5.1.3), encoded by apv:Apar_0631.
- NADP + Dihydrofolate <-> NADPH + H+ + Folate in the cytosol. Dihydrofolate:NADP+ oxidoreductase (EC 1.5.1.3), encoded by apv:Apar_0631.
- NADH + H+ + Dihydrofolate <-> NAD + Tetrahydrofolate in the cytosol. 5,6,7,8-Tetrahydrofolate:NAD+ oxidoreductase (EC 1.5.1.3), encoded by apv:Apar_0631.
- 10-Formyltetrahydrofolate + L-Methionyl-tRNA <-> N-Formylmethionyl-tRNA + H+ + Tetrahydrofolate in the cytosol. 10-Formyltetrahydrofolate:L-methionyl-tRNA N-formyltransferase (EC 2.1.2.9), encoded by ean:Eab7_1776 or exm:U719_10860 or pcat:Pcatena_09190.
- ATP + Formate + Tetrahydrofolate <-> ADP + Phosphate + 10-Formyltetrahydrofolate in the cytosol. Formate--Tetrahydrofolate Ligase (EC 6.3.4.3), encoded by asac:ATHSA_0965 or ols:Olsu_0791.
- ATP + 5-Formyltetrahydrofolate -> ADP + Phosphate + 5-10-Methenyltetrahydrofolate in the cytosol. 5-Formyltetrahydrofolate Cyclo-Ligase (EC 6.3.3.2), encoded by ols:Olsu_0843.

Genes: bbar:RHAL1_02630, gpa:GPA_07170, apv:Apar_0631, ols:Olsu_0937, ean:Eab7_1776, exm:U719_10860, pcat:Pcatena_09190, asac:ATHSA_0965, ols:Olsu_0791, pcat:Pcatena_00290, gau:GAU_0899, ols:Olsu_0843, caer:CSV91_04345